Pathway: O-Antigen nucleotide sugar biosynthesis - Flavobacteriaceae bacterium AU392
KEGG pathway fbq00541
Organism: Flavobacteriaceae bacterium AU392 (Prokaryotes > Bacteria > Bacteroidota > unclassified Flavobacteriaceae)
The steps and any description are KEGG's general ones. This genome's genes are matched to them by orthology.
Class: Metabolism > Glycan biosynthesis and metabolism

The O-antigen is a repetitive glycan polymer with a repeat unit of two to six sugar residues, and comprises the outermost and immunogenic domain of the lipopolysaccharide (map00540). Most of the sugar residues are derived from nucleotide sugars and the genes for their biosynthesis seem to be well conserved among Gram-negative bacterial species. They include UDP-sugars synthesized from Glc-1P via UDP-Glc or from GlcNAc-1P via UDP-GlcNAc, GDP-sugars synthesized from Fru-6P via GDP-Man, and dTDP-sugars and CDP-sugars synthesized from Glc-1P via dTDP-Glc and CDP-Glc, respectively. CMP-sugars are also synthesized from UDP-GlcNAc. The O-antigen nucleotide sugar biosynthesis genes often form gene clusters with glycosyltransferase genes and other processing genes such as for translocation and polymerization.

CMP-KDO biosynthesis, ribulose-5P => CMP-KDO (module M00063, complete in this genome):
Step 1: D-Ribulose 5-phosphate <=> D-Arabinose 5-phosphate. D-Arabinose 5-phosphate <=> D-Ribulose 5-phosphate (R01530, EC 5.3.1.13). Catalysed by arabinose-5-phosphate isomerase: D1817_12815.
Step 2: D-Arabinose 5-phosphate => 3-Deoxy-D-manno-octulosonate 8-phosphate. 3-Deoxy-D-manno-octulosonate 8-phosphate + Orthophosphate <=> Phosphoenolpyruvate + D-Arabinose 5-phosphate + H2O (R03254, EC 2.5.1.55). Catalysed by 2-dehydro-3-deoxyphosphooctonate aldolase (KDO 8-P synthase): D1817_05670.
Step 3: 3-Deoxy-D-manno-octulosonate 8-phosphate => 3-Deoxy-D-manno-octulosonate. 3-Deoxy-D-manno-octulosonate 8-phosphate + H2O <=> 3-Deoxy-D-manno-octulosonate + Orthophosphate (R03350, EC 3.1.3.45). Catalysed by 3-deoxy-D-manno-octulosonate 8-phosphate phosphatase (KDO 8-P phosphatase): D1817_07610.
Step 4: 3-Deoxy-D-manno-octulosonate => CMP-3-deoxy-D-manno-octulosonate. CTP + 3-Deoxy-D-manno-octulosonate <=> Diphosphate + CMP-3-deoxy-D-manno-octulosonate (R03351, EC 2.7.7.38). Catalysed by 3-deoxy-manno-octulosonate cytidylyltransferase (CMP-KDO synthetase): kdsB (D1817_09865).

dTDP-L-Rha biosynthesis, Glc-1P => dTDP-L-Rha (module M00793, complete in this genome):
Step 1: D-Glucose 1-phosphate => dTDP-glucose. dTTP + D-Glucose 1-phosphate <=> Diphosphate + dTDP-glucose (R02328, EC 2.7.7.24). Catalysed by glucose-1-phosphate thymidylyltransferase: rfbA (D1817_01535).
Step 2: dTDP-glucose => dTDP-4-oxo-6-deoxy-D-glucose. dTDP-glucose <=> dTDP-4-oxo-6-deoxy-D-glucose + H2O (R06513, EC 4.2.1.46). Catalysed by dTDP-glucose 4,6-dehydratase: D1817_01400, rfbB (D1817_01540).
Step 3: dTDP-4-oxo-6-deoxy-D-glucose <=> dTDP-4-dehydro-beta-L-rhamnose (R06514, EC 5.1.3.13). Catalysed by dTDP-4-dehydrorhamnose 3,5-epimerase: rfbC (D1817_01530).
Step 4: dTDP-4-dehydro-beta-L-rhamnose => dTDP-L-rhamnose. dTDP-L-rhamnose + NADP+ <=> dTDP-4-dehydro-beta-L-rhamnose + NADPH + H+ (R02777, EC 1.1.1.133). Catalysed by dTDP-4-dehydrorhamnose reductase: rfbD (D1817_01525).

UDP-L-FucNAc biosynthesis, UDP-GlcNAc => UDP-L-FucNAc (module M00923, complete in this genome):
Step 1: UDP-N-acetyl-alpha-D-glucosamine => UDP-2-acetamido-2,6-dideoxy-beta-L-arabino-hexos-4-ulose. UDP-N-acetyl-alpha-D-glucosamine <=> UDP-2-acetamido-2,6-dideoxy-beta-L-arabino-hexos-4-ulose + H2O (R09697, EC 4.2.1.115). Catalysed by UDP-N-acetylglucosamine 4,6-dehydratase: D1817_01470.
Step 2: UDP-2-acetamido-2,6-dideoxy-beta-L-arabino-hexos-4-ulose <=> UDP-2-acetamido-2,6-dideoxy-beta-L-lyxo-4-hexulose (R12553, EC 1.1.1.367). Catalysed by UDP-2-acetamido-2,6-beta-L-arabino-hexul-4-ose reductase: D1817_01460.
Step 3: UDP-2-acetamido-2,6-dideoxy-beta-L-lyxo-4-hexulose => UDP-2-acetamido-2,6-dideoxy-beta-L-talose. UDP-2-acetamido-2,6-dideoxy-beta-L-lyxo-4-hexulose + NADPH + H+ <=> UDP-2-acetamido-2,6-dideoxy-beta-L-talose + NADP+ (R12552, EC 1.1.1.367). Catalysed by UDP-2-acetamido-2,6-beta-L-arabino-hexul-4-ose reductase: D1817_01460.
Step 4: UDP-2-acetamido-2,6-dideoxy-beta-L-talose <=> UDP-N-acetyl-beta-L-fucosamine (R10676, EC 5.1.3.28). Catalysed by UDP-N-acetyl-L-fucosamine synthase: D1817_01455.

UDP-GalNAcA biosynthesis, UDP-GlcNAc => UDP-GalNAcA (module M01036, complete in this genome):
Step 1: UDP-N-acetyl-alpha-D-glucosamine => UDP-N-acetyl-2-amino-2-deoxy-D-glucuronate. UDP-N-acetyl-alpha-D-glucosamine + 2 NAD+ + H2O <=> UDP-N-acetyl-2-amino-2-deoxy-D-glucuronate + 2 NADH + 2 H+ (R00421, EC 1.1.1.136). Catalysed by UDP-N-acetyl-D-glucosamine/UDP-N-acetyl-D-galactosamine dehydrogenase: D1817_01520.
Step 2: UDP-N-acetyl-2-amino-2-deoxy-D-glucuronate <=> UDP-N-acetyl-D-galactosaminuronic acid (R08706, EC 5.1.3.45). Catalysed by UDP-N-acetylglucosamine/UDP-N-acetyl-alpha-D-glucosaminouronate 4-epimerase: D1817_01515.
Step 3: From the substrate of step 1: UDP-N-acetyl-alpha-D-glucosamine <=> UDP-N-acetyl-D-galactosamine (R00418, EC 5.1.3.7). Catalysed by UDP-N-acetylglucosamine/UDP-N-acetyl-alpha-D-glucosaminouronate 4-epimerase: D1817_01515.
Step 4: UDP-N-acetyl-D-galactosamine => UDP-N-acetyl-D-galactosaminuronic acid. UDP-N-acetyl-D-galactosamine + 2 NAD+ + H2O <=> UDP-N-acetyl-D-galactosaminuronic acid + 2 NADH + 2 H+ (R06894, EC 1.1.1.-). Catalysed by UDP-N-acetyl-D-glucosamine/UDP-N-acetyl-D-galactosamine dehydrogenase: D1817_01520.

GDP-L-Col biosynthesis, GDP-Man => GDP-L-Col (module M01017, complete in this genome):
Step 1: GDP-mannose => GDP-4-dehydro-6-deoxy-D-mannose. GDP-mannose <=> GDP-4-dehydro-6-deoxy-D-mannose + H2O (R00888, EC 4.2.1.47). Catalysed by GDPmannose 4,6-dehydratase: gmd (D1817_12930).
Step 2: GDP-4-dehydro-6-deoxy-D-mannose => GDP-4-dehydro-3,6-dideoxy-alpha-D-mannose. GDP-4-dehydro-6-deoxy-D-mannose + L-Glutamate <=> GDP-4-dehydro-3,6-dideoxy-alpha-D-mannose + 2-Oxoglutarate + Ammonia (R11409, EC 4.2.1.168). Catalysed by GDP-4-dehydro-6-deoxy-alpha-D-mannose 3-dehydratase: D1817_12920.
Step 3: GDP-4-dehydro-3,6-dideoxy-alpha-D-mannose => GDP-beta-L-colitose. GDP-beta-L-colitose + NAD+ <=> GDP-4-dehydro-3,6-dideoxy-alpha-D-mannose + NADH + H+ (R10420, EC 1.1.1.356). Catalysed by GDP-L-colitose synthase: D1817_12925. Alternatively: GDP-beta-L-colitose + NADP+ <=> GDP-4-dehydro-3,6-dideoxy-alpha-D-mannose + NADPH + H+ (R10421, EC 1.1.1.356). Catalysed by GDP-L-colitose synthase: D1817_12925.

UDP-ManNAcA biosynthesis, UDP-GlcNAc => UDP-ManNAcA (module M01014, complete in this genome):
Step 1: UDP-N-acetyl-alpha-D-glucosamine <=> UDP-N-acetyl-D-mannosamine (R00420, EC 5.1.3.14). Catalysed by UDP-N-acetylglucosamine 2-epimerase (non-hydrolysing): D1817_01510.
Step 2: UDP-N-acetyl-D-mannosamine => UDP-N-acetyl-D-mannosaminouronate. UDP-N-acetyl-D-mannosamine + 2 NAD+ + H2O <=> UDP-N-acetyl-D-mannosaminouronate + 2 NADH + 2 H+ (R03317, EC 1.1.1.336). Catalysed by UDP-N-acetyl-D-mannosaminuronic acid dehydrogenase: D1817_01505.

Further reactions:
UDP-glucose => UDP-glucuronate. UDP-glucose + H2O + 2 NAD+ <=> UDP-glucuronate + 2 NADH + 2 H+ (R00286, EC 1.1.1.22). Catalysed by UDPglucose 6-dehydrogenase: D1817_01405.
UDP-2-acetamido-2-deoxy-alpha-D-ribo-hex-3-uluronate => UDP-2-acetamido-3-amino-2,3-dideoxy-alpha-D-glucuronate. UDP-2-acetamido-2-deoxy-alpha-D-ribo-hex-3-uluronate + L-Glutamate <=> UDP-2-acetamido-3-amino-2,3-dideoxy-alpha-D-glucuronate + 2-Oxoglutarate (R10141, EC 2.6.1.98). Catalysed by UDP-2-acetamido-2-deoxy-ribo-hexuluronate aminotransferase: D1817_03610.
D-Mannose 1-phosphate <=> GDP-mannose. GTP + D-Mannose 1-phosphate <=> Diphosphate + GDP-mannose (R00885, EC 2.7.7.13). Catalysed by mannose-1-phosphate guanylyltransferase: D1817_13805.

Compounds on the reference map, across all species:
UDP-glucose; UDP-N-acetyl-alpha-D-glucosamine; UDP-alpha-D-galactose; D-Fructose 6-phosphate; GDP-mannose; D-Glucose 1-phosphate; CMP-N-acetylneuraminate; UDP-glucuronate; UDP-N-acetyl-D-galactosamine; N-Acetylneuraminate; D-Mannose 6-phosphate; GDP-L-fucose; CDP-glucose; UDP-D-galacturonate; D-Mannose 1-phosphate; N-Acetyl-D-mannosamine; dTDP-4-dehydro-beta-L-rhamnose; dTDP-glucose; UDP-N-acetyl-D-mannosamine; CDP-4-dehydro-6-deoxy-D-glucose; GDP-4-dehydro-6-deoxy-D-mannose; CDP-abequose; UDP-L-iduronate; GDP-6-deoxy-D-talose; GDP-6-deoxy-D-mannose; dTDP-6-deoxy-beta-L-talose; dTDP-L-rhamnose; CDP-3,6-dideoxy-D-glucose; CDP-3,6-dideoxy-D-mannose; UDP-alpha-D-galactofuranose; dTDP-4-amino-4,6-dideoxy-D-glucose; CDP-4-dehydro-3,6-dideoxy-D-glucose; dTDP-4-amino-4,6-dideoxy-D-galactose; N-Acetyl-alpha-D-glucosamine 1-phosphate; UDP-N-acetyl-2-amino-2-deoxy-D-glucuronate; UDP-2-acetamido-4-dehydro-2,6-dideoxyglucose; UDP-2-acetamido-4-amino-2,4,6-trideoxy-alpha-D-glucose; dTDP-4-acetamido-4,6-dideoxy-D-glucose; UDP-N-acetyl-D-mannosaminouronate; dTDP-D-fucose; dTDP-4-oxo-6-deoxy-D-glucose; dTDP-3-oxo-6-deoxy-D-glucose; dTDP-3-amino-3,6-dideoxy-D-glucose; UDP-N-acetyl-D-galactosaminuronic acid; CDP-4-dehydro-3,6-dideoxy-D-glucose epimer; CDP-ascarylose; UDP-2,3-diacetamido-2,3-dideoxy-alpha-D-glucuronate; UDP-2,3-diacetamido-2,3-dideoxy-alpha-D-mannuronate; UDP-2-acetamido-2,6-dideoxy-beta-L-arabino-hexos-4-ulose; dTDP-3-amino-3,6-dideoxy-alpha-D-galactopyranose; dTDP-3-dehydro-6-deoxy-alpha-D-galactopyranose; UDP-4-amino-4,6-dideoxy-N-acetyl-beta-L-altrosamine; UDP-2,4-bis(acetamido)-2,4,6-trideoxy-beta-L-altropyranose; 2,4-Bis(acetamido)-2,4,6-trideoxy-beta-L-altropyranose; Pseudaminic acid; CMP-pseudaminic acid; dTDP-3-acetamido-3,6-dideoxy-alpha-D-galactopyranose; UDP-2-acetamido-3-amino-2,3-dideoxy-alpha-D-glucuronate; UDP-2-acetamido-2-deoxy-alpha-D-ribo-hex-3-uluronate; dTDP-4-acetamido-4,6-dideoxy-alpha-D-galactose; GDP-4-dehydro-3,6-dideoxy-alpha-D-mannose; GDP-beta-L-colitose; GDP-4-amino-4,6-dideoxy-alpha-D-mannose; GDP-4-acetamido-4,6-dideoxy-alpha-D-mannose; dTDP-alpha-D-fucofuranose; UDP-2-acetamido-2,6-dideoxy-beta-L-talose; UDP-2-acetamido-2,6-dideoxy-beta-L-lyxo-4-hexulose; UDP-N-acetyl-beta-L-fucosamine; UDP-2-acetamido-2-deoxy-alpha-D-galacturonamide; UDP-2,3-dideoxy-2-acetamido-3-acetamidino-alpha-D-mannuronic acid; UDP-2-acetamido-4-(D-alanylamino)-2,4,6-trideoxy-alpha-D-glucopyranose; UDP-2-acetamido-4-(D-alanylamino)-2,4,6-trideoxy-alpha-D-mannopyranose; 2-Acetamido-4-(D-alanylamino)-2,4,6-trideoxy-D-mannopyranose; 5-N-Acetyl-7-N-(D-alanyl)-legionaminic acid; CMP-5-N-acetyl-7-N-(D-alanyl)-legionaminic acid; UDP-2,4-diacetamido-2,4,6-trideoxy-beta-L-idose; UDP-2,4-diacetamido-2,4,6-trideoxy-beta-L-gulose; 2,4-Diacetamido-2,4,6-trideoxy-beta-L-gulose; 5,7-Diacetamido-3,5,7,9-tetradeoxy-L-glycero-D-galacto-non-2-ulosonic acid; CMP-5,7-diacetamido-3,5,7,9-tetradeoxy-L-glycero-D-galacto-non-2-ulosonic acid; dTDP-3-acetamido-3,6-dideoxy-alpha-D-glucose; UDP-2-acetamido-2,6-dideoxy-beta-L-mannose; UDP-2-acetamido-2,6-dideoxy-beta-L-glucose; UDP-2-acetamido-2,6-dideoxy-alpha-D-galactose; UDP-2-acetamido-2,6-dideoxy-alpha-D-glucose; UDP-2,6-dideoxy-2-acetamidino-beta-L-galactose; UDP-4-amino-4,6-dideoxy-N-acetyl-beta-L-idosamine; GDP-N-formyl-alpha-D-perosamine; UDP-2-acetamido-4-amino-2,4,6-trideoxy-D-galactose; UDP-2-acetamido-2-deoxy-L-altruronic acid

Modules complete in this genome:
CMP-KDO biosynthesis, ribulose-5P => CMP-KDO (M00063)
dTDP-L-Rha biosynthesis, Glc-1P => dTDP-L-Rha (M00793)
UDP-L-FucNAc biosynthesis, UDP-GlcNAc => UDP-L-FucNAc (M00923)
UDP-GalNAcA biosynthesis, UDP-GlcNAc => UDP-GalNAcA (M01036)
GDP-L-Col biosynthesis, GDP-Man => GDP-L-Col (M01017)
UDP-ManNAcA biosynthesis, UDP-GlcNAc => UDP-ManNAcA (M01014)

Related pathways:
Amino sugar and nucleotide sugar metabolism
